Organism: Calamus simplicifolius
Source: MapMan bin assignment (PLAZA 5.0)

Genes assigned to this bin (9):
CALSI_Maker00008289 CALSI_Maker00010528 CALSI_Maker00017666 CALSI_Maker00025161 CALSI_Maker00025507 CALSI_Maker00026408 CALSI_Maker00031587 CALSI_Maker00045074 CALSI_Maker00048685

MapMan bin: Protein modification > phosphorylation > TKL protein kinase superfamily > protein kinase (Extensin)
Identifier: 18.4.1.18
Parent bin: Protein modification > phosphorylation > TKL protein kinase superfamily
